EMBL GEMs Pseudooceanicola marinus CECT 7751: Glycerophospholipid metabolism
Organism: Pseudooceanicola marinus CECT 7751
120 reactions and 17 genes.
The model file names no subsystems; reactions are grouped by the subsystem or pathway that their identifiers have in BiGG, VMH, KEGG or MetaCyc, so a group may be only a fragment of its pathway.

1. Acyl-(acyl carrier protein):phosphate acyltransferase (C12:0)
   Dodecanoyl-ACP (n-C12:0ACP) + H+ + Phosphate -> Acyl carrier protein + Dodecanoly-phosphate (n-C12:0)  (cytosol)
   Genes: WP_085888102.1 or (WP_085886991.1 and WP_085888102.1)

2. Acyl-phosphate:glycerol-3-phosphate acyltransferase (C12:0)
   Dodecanoly-phosphate (n-C12:0) + Glycerol 3-phosphate -> 1-dodecanoyl-sn-glycerol 3-phosphate + H+ + Phosphate  (cytosol)
   Genes: WP_085886647.1

3. 1-tetradecanoyl-sn-glycerol 3-phosphate O-acyltransferase (n-C12:0), EC 2.3.1.51
   1-dodecanoyl-sn-glycerol 3-phosphate + Dodecanoyl-ACP (n-C12:0ACP) -> Acyl carrier protein + 1,2-didodecanoyl-sn-glycerol 3-phosphate  (cytosol)
   Genes: WP_085889963.1

4. CDP-diacylglycerol synthetase (n-C12:0), EC 2.7.7.41
   CTP + H+ + 1,2-didodecanoyl-sn-glycerol 3-phosphate -> CDP-1,2-didodecanoylglycerol + Diphosphate  (cytosol)
   Genes: WP_085888010.1

5. Phosphatidylglycerol synthase (n-C12:0), EC 2.7.8.5
   CDP-1,2-didodecanoylglycerol + Glycerol 3-phosphate -> CMP + H+ + Phosphatidylglycerophosphate (didodecanoyl, n-C12:0)  (cytosol)
   Genes: WP_085886433.1

6. Phosphatidylglycerol phosphate phosphatase (n-C14:0), EC 3.1.3.27
   H2O + Phosphatidylglycerophosphate (didodecanoyl, n-C12:0) -> Phosphatidylglycerol (didodecanoyl, n-C12:0) + Phosphate  (cytosol)
   Genes: WP_085886725.1

7. Phosphatidylserine syntase (n-C12:0), EC 2.7.8.8
   CDP-1,2-didodecanoylglycerol + L-Serine -> CMP + H+ + Phosphatidylserine (didodecanoyl, n-C12:0)  (cytosol)
   Genes: WP_085887526.1

8. Phosphatidylserine decarboxylase (n-C12:0), EC 4.1.1.65
   H+ + Phosphatidylserine (didodecanoyl, n-C12:0) -> CO2 + Phosphatidylethanolamine (didodecanoyl, n-C12:0)  (cytosol)

9. Acylphosphatase (C12:0)
   Dodecanoly-phosphate (n-C12:0) + H2O -> Dodecanoate (n-C12:0) + 2 H+ + Phosphate  (cytosol)
   Genes: WP_085887604.1

10. Acyl-(acyl carrier protein):phosphate acyltransferase (C14:0)
   H+ + Myristoyl-ACP (n-C14:0ACP) + Phosphate -> Acyl carrier protein + Tetradecanoyl-phosphate (n-C14:0)  (cytosol)
   Genes: WP_085888102.1 or (WP_085886991.1 and WP_085888102.1)

11. Acyl-phosphate:glycerol-3-phosphate acyltransferase (C14:0)
   Glycerol 3-phosphate + Tetradecanoyl-phosphate (n-C14:0) -> 1-tetradecanoyl-sn-glycerol 3-phosphate + H+ + Phosphate  (cytosol)
   Genes: WP_085886647.1

12. 1-tetradecanoyl-sn-glycerol 3-phosphate O-acyltransferase (n-C14:0), EC 2.3.1.51
   1-tetradecanoyl-sn-glycerol 3-phosphate + Myristoyl-ACP (n-C14:0ACP) -> Acyl carrier protein + 1,2-ditetradecanoyl-sn-glycerol 3-phosphate  (cytosol)
   Genes: WP_085889963.1

13. CDP-diacylglycerol synthetase (n-C14:0), EC 2.7.7.41
   CTP + H+ + 1,2-ditetradecanoyl-sn-glycerol 3-phosphate -> CDP-1,2-ditetradecanoylglycerol + Diphosphate  (cytosol)
   Genes: WP_085888010.1

14. Phosphatidylglycerol synthase (n-C14:0)
   CDP-1,2-ditetradecanoylglycerol + Glycerol 3-phosphate -> CMP + H+ + Phosphatidylglycerophosphate (ditetradecanoyl, n-C14:0)  (cytosol)
   Genes: WP_085886433.1

15. Phosphatidylglycerol phosphate phosphatase (n-C14:0)
   H2O + Phosphatidylglycerophosphate (ditetradecanoyl, n-C14:0) -> Phosphatidylglycerol (ditetradecanoyl, n-C14:0) + Phosphate  (cytosol)
   Genes: WP_085886725.1

16. Phosphatidylserine syntase (n-C14:0)
   CDP-1,2-ditetradecanoylglycerol + L-Serine -> CMP + H+ + Phosphatidylserine (ditetradecanoyl, n-C14:0)  (cytosol)
   Genes: WP_085887526.1

17. Phosphatidylserine decarboxylase (n-C14:0)
   H+ + Phosphatidylserine (ditetradecanoyl, n-C14:0) -> CO2 + Phosphatidylethanolamine (ditetradecanoyl, n-C14:0)  (cytosol)

18. Acylphosphatase (C14:0)
   H2O + Tetradecanoyl-phosphate (n-C14:0) -> 2 H+ + Phosphate + Tetradecanoate (n-C14:0)  (cytosol)
   Genes: WP_085887604.1

19. Acyl-(acyl carrier protein):phosphate acyltransferase (C14:1)
   H+ + Phosphate + Cis-tetradec-7-enoyl-[acyl-carrier protein] (n-C14:1) -> Acyl carrier protein + Tetradecanoyl-phosphate (n-C14:1)  (cytosol)
   Genes: WP_085888102.1 or (WP_085886991.1 and WP_085888102.1)

20. Acyl-phosphate:glycerol-3-phosphate acyltransferase (C14:1)
   Glycerol 3-phosphate + Tetradecanoyl-phosphate (n-C14:1) -> 1-tetradec-7-enoyl-sn-glycerol 3-phosphate + H+ + Phosphate  (cytosol)
   Genes: WP_085886647.1

21. 1-tetradec-7-enoyl-sn-glycerol 3-phosphate O-acyltransferase (n-C14:1), EC 2.3.1.51
   1-tetradec-7-enoyl-sn-glycerol 3-phosphate + Cis-tetradec-7-enoyl-[acyl-carrier protein] (n-C14:1) -> Acyl carrier protein + 1,2-ditetradec-7-enoyl-sn-glycerol 3-phosphate  (cytosol)
   Genes: WP_085889963.1

22. CDP-diacylglycerol synthetase (n-C14:1), EC 2.7.7.41
   CTP + H+ + 1,2-ditetradec-7-enoyl-sn-glycerol 3-phosphate -> CDP-1,2-ditetradec-7-enoylglycerol + Diphosphate  (cytosol)
   Genes: WP_085888010.1

23. Phosphatidylglycerol synthase (n-C14:1)
   CDP-1,2-ditetradec-7-enoylglycerol + Glycerol 3-phosphate -> CMP + H+ + Phosphatidylglycerophosphate (ditetradec-7-enoyl, n-C14:1)  (cytosol)
   Genes: WP_085886433.1

24. Phosphatidylglycerol phosphate phosphatase (n-C14:1)
   H2O + Phosphatidylglycerophosphate (ditetradec-7-enoyl, n-C14:1) -> Phosphatidylglycerol (ditetradec-7-enoyl, n-C14:1) + Phosphate  (cytosol)
   Genes: WP_085886725.1

25. Phosphatidylserine syntase (n-C14:1)
   CDP-1,2-ditetradec-7-enoylglycerol + L-Serine -> CMP + H+ + Phosphatidylserine (ditetradec-7-enoyl, n-C14:1)  (cytosol)
   Genes: WP_085887526.1

26. Phosphatidylserine decarboxylase (n-C14:1)
   H+ + Phosphatidylserine (ditetradec-7-enoyl, n-C14:1) -> CO2 + Phosphatidylethanolamine (ditetradec-7-enoyl, n-C14:1)  (cytosol)

27. Acylphosphatase (C14:1)
   H2O + Tetradecanoyl-phosphate (n-C14:1) -> 2 H+ + Phosphate + Tetradecenoate (n-C14:1)  (cytosol)
   Genes: WP_085887604.1

28. Acyl-(acyl carrier protein):phosphate acyltransferase (C16:0)
   H+ + Palmitoyl-ACP (n-C16:0ACP) + Phosphate -> Acyl carrier protein + Hexadecanoyl-phosphate (n-C16:0)  (cytosol)
   Genes: WP_085888102.1 or (WP_085886991.1 and WP_085888102.1)

29. Acyl-phosphate:glycerol-3-phosphate acyltransferase (C16:0)
   Glycerol 3-phosphate + Hexadecanoyl-phosphate (n-C16:0) -> 1-hexadecanoyl-sn-glycerol 3-phosphate + H+ + Phosphate  (cytosol)
   Genes: WP_085886647.1

30. 1-hexadecanoyl-sn-glycerol 3-phosphate O-acyltransferase (n-C16:0), EC 2.3.1.51
   1-hexadecanoyl-sn-glycerol 3-phosphate + Palmitoyl-ACP (n-C16:0ACP) -> Acyl carrier protein + 1,2-dihexadecanoyl-sn-glycerol 3-phosphate  (cytosol)
   Genes: WP_085889963.1

31. CDP-diacylglycerol synthetase (n-C16:0), EC 2.7.7.41
   CTP + H+ + 1,2-dihexadecanoyl-sn-glycerol 3-phosphate -> CDP-1,2-dihexadecanoylglycerol + Diphosphate  (cytosol)
   Genes: WP_085888010.1

32. Phosphatidylglycerol synthase (n-C16:0), EC 2.7.8.5
   CDP-1,2-dihexadecanoylglycerol + Glycerol 3-phosphate -> CMP + H+ + Phosphatidylglycerophosphate (dihexadecanoyl, n-C16:0)  (cytosol)
   Genes: WP_085886433.1

33. Phosphatidylglycerol phosphate phosphatase (n-C16:0), EC 3.1.3.27
   H2O + Phosphatidylglycerophosphate (dihexadecanoyl, n-C16:0) -> Phosphatidylglycerol (dihexadecanoyl, n-C16:0) + Phosphate  (cytosol)
   Genes: WP_085886725.1

34. Phosphatidylserine syntase (n-C16:0), EC 2.7.8.8
   CDP-1,2-dihexadecanoylglycerol + L-Serine -> CMP + H+ + Phosphatidylserine (dihexadecanoyl, n-C16:0)  (cytosol)
   Genes: WP_085887526.1

35. Phosphatidylserine decarboxylase (n-C16:0), EC 4.1.1.65
   H+ + Phosphatidylserine (dihexadecanoyl, n-C16:0) -> CO2 + Phosphatidylethanolamine (dihexadecanoyl, n-C16:0)  (cytosol)

36. Acylphosphatase (C16:0)
   H2O + Hexadecanoyl-phosphate (n-C16:0) -> 2 H+ + Hexadecanoate (n-C16:0) + Phosphate  (cytosol)
   Genes: WP_085887604.1

37. Acyl-(acyl carrier protein):phosphate acyltransferase (C16:1)
   H+ + Cis-hexadec-9-enoyl-[acyl-carrier protein] (n-C16:1) + Phosphate -> Acyl carrier protein + Hexadecanoyl-phosphate (n-C16:1)  (cytosol)
   Genes: WP_085888102.1 or (WP_085886991.1 and WP_085888102.1)

38. Acyl-phosphate:glycerol-3-phosphate acyltransferase (C16:1)
   Glycerol 3-phosphate + Hexadecanoyl-phosphate (n-C16:1) -> 1-hexadec-9-enoyl-sn-glycerol 3-phosphate + H+ + Phosphate  (cytosol)
   Genes: WP_085886647.1

39. 1-hexadec-7-enoyl-sn-glycerol 3-phosphate O-acyltransferase (n-C16:1), EC 2.3.1.51
   1-hexadec-9-enoyl-sn-glycerol 3-phosphate + Cis-hexadec-9-enoyl-[acyl-carrier protein] (n-C16:1) -> Acyl carrier protein + 1,2-dihexadec-9-enoyl-sn-glycerol 3-phosphate  (cytosol)
   Genes: WP_085889963.1

40. CDP-diacylglycerol synthetase (n-C16:1), EC 2.7.7.41
   CTP + H+ + 1,2-dihexadec-9-enoyl-sn-glycerol 3-phosphate -> CDP-1,2-dihexadec-9-enoylglycerol + Diphosphate  (cytosol)
   Genes: WP_085888010.1

41. Phosphatidylglycerol synthase (n-C16:1), EC 2.7.8.5
   CDP-1,2-dihexadec-9-enoylglycerol + Glycerol 3-phosphate -> CMP + H+ + Phosphatidylglycerophosphate (dihexadec-9-enoyl, n-C16:1)  (cytosol)
   Genes: WP_085886433.1

42. Phosphatidylglycerol phosphate phosphatase (n-C16:1), EC 3.1.3.27
   H2O + Phosphatidylglycerophosphate (dihexadec-9-enoyl, n-C16:1) -> Phosphatidylglycerol (dihexadec-9-enoyl, n-C16:1) + Phosphate  (cytosol)
   Genes: WP_085886725.1

43. Phosphatidylserine syntase (n-C16:1), EC 2.7.8.8
   CDP-1,2-dihexadec-9-enoylglycerol + L-Serine -> CMP + H+ + Phosphatidylserine (dihexadec-9-enoyl, n-C16:1)  (cytosol)
   Genes: WP_085887526.1

44. Phosphatidylserine decarboxylase (n-C16:1), EC 4.1.1.65
   H+ + Phosphatidylserine (dihexadec-9-enoyl, n-C16:1) -> CO2 + Phosphatidylethanolamine (dihexadec-9enoyl, n-C16:1)  (cytosol)

45. Acylphosphatase (C16:1)
   H2O + Hexadecanoyl-phosphate (n-C16:1) -> 2 H+ + Hexadecenoate (n-C16:1) + Phosphate  (cytosol)
   Genes: WP_085887604.1

46. Acyl-(acyl carrier protein):phosphate acyltransferase (C18:0)
   H+ + Octadecanoyl-ACP (n-C18:0ACP) + Phosphate -> Acyl carrier protein + Octadecanoyl-phosphate (n-C18:0)  (cytosol)
   Genes: WP_085888102.1 or (WP_085886991.1 and WP_085888102.1)

47. Acyl-phosphate:glycerol-3-phosphate acyltransferase (C18:0)
   Glycerol 3-phosphate + Octadecanoyl-phosphate (n-C18:0) -> 1-octadecanoyl-sn-glycerol 3-phosphate + H+ + Phosphate  (cytosol)
   Genes: WP_085886647.1

48. 1-octadecanoyl-sn-glycerol 3-phosphate O-acyltransferase (n-C18:0), EC 2.3.1.51
   1-octadecanoyl-sn-glycerol 3-phosphate + Octadecanoyl-ACP (n-C18:0ACP) -> Acyl carrier protein + 1,2-dioctadecanoyl-sn-glycerol 3-phosphate  (cytosol)
   Genes: WP_085889963.1

49. CDP-diacylglycerol synthetase (n-C18:0), EC 2.7.7.41
   CTP + H+ + 1,2-dioctadecanoyl-sn-glycerol 3-phosphate -> CDP-1,2-dioctadecanoylglycerol + Diphosphate  (cytosol)
   Genes: WP_085888010.1

50. Phosphatidylglycerol synthase (n-C18:0), EC 2.7.8.5
   CDP-1,2-dioctadecanoylglycerol + Glycerol 3-phosphate -> CMP + H+ + Phosphatidylglycerophosphate (dioctadecanoyl, n-C18:0)  (cytosol)
   Genes: WP_085886433.1

51. Phosphatidylglycerol phosphate phosphatase (n-C18:0), EC 3.1.3.27
   H2O + Phosphatidylglycerophosphate (dioctadecanoyl, n-C18:0) -> Phosphatidylglycerol (dioctadecanoyl, n-C18:0) + Phosphate  (cytosol)
   Genes: WP_085886725.1

52. Phosphatidylserine syntase (n-C18:0), EC 2.7.8.8
   CDP-1,2-dioctadecanoylglycerol + L-Serine -> CMP + H+ + Phosphatidylserine (dioctadecanoyl, n-C18:0)  (cytosol)
   Genes: WP_085887526.1

53. Phosphatidylserine decarboxylase (n-C18:0), EC 4.1.1.65
   H+ + Phosphatidylserine (dioctadecanoyl, n-C18:0) -> CO2 + Phosphatidylethanolamine (dioctadecanoyl, n-C18:0)  (cytosol)

54. Acylphosphatase (C18:0)
   H2O + Octadecanoyl-phosphate (n-C18:0) -> 2 H+ + Octadecanoate (n-C18:0) + Phosphate  (cytosol)
   Genes: WP_085887604.1

55. Acyl-(acyl carrier protein):phosphate acyltransferase (C18:1)
   H+ + Cis-octadec-11-enoyl-[acyl-carrier protein] (n-C18:1) + Phosphate -> Acyl carrier protein + Octadecanoyl-phosphate (n-C18:1)  (cytosol)
   Genes: WP_085888102.1 or (WP_085886991.1 and WP_085888102.1)

56. Acyl-phosphate:glycerol-3-phosphate acyltransferase (C18:1)
   Glycerol 3-phosphate + Octadecanoyl-phosphate (n-C18:1) -> 1-octadec-11-enoyl-sn-glycerol 3-phosphate + H+ + Phosphate  (cytosol)
   Genes: WP_085886647.1

57. 1-octadec-7-enoyl-sn-glycerol 3-phosphate O-acyltransferase (n-C18:1), EC 2.3.1.51
   1-octadec-11-enoyl-sn-glycerol 3-phosphate + Cis-octadec-11-enoyl-[acyl-carrier protein] (n-C18:1) -> Acyl carrier protein + 1,2-dioctadec-11-enoyl-sn-glycerol 3-phosphate  (cytosol)
   Genes: WP_085889963.1

58. CDP-diacylglycerol synthetase (n-C18:1), EC 2.7.7.41
   CTP + H+ + 1,2-dioctadec-11-enoyl-sn-glycerol 3-phosphate -> CDP-1,2-dioctadec-11-enoylglycerol + Diphosphate  (cytosol)
   Genes: WP_085888010.1

59. Phosphatidylglycerol synthase (n-C18:1), EC 2.7.8.5
   CDP-1,2-dioctadec-11-enoylglycerol + Glycerol 3-phosphate -> CMP + H+ + Phosphatidylglycerophosphate (dioctadec-11-enoyl, n-C18:1)  (cytosol)
   Genes: WP_085886433.1

60. Phosphatidylglycerol phosphate phosphatase (n-C18:1), EC 3.1.3.27
   H2O + Phosphatidylglycerophosphate (dioctadec-11-enoyl, n-C18:1) -> Phosphatidylglycerol (dioctadec-11-enoyl, n-C18:1) + Phosphate  (cytosol)
   Genes: WP_085886725.1

61. Phosphatidylserine syntase (n-C18:1), EC 2.7.8.8
   CDP-1,2-dioctadec-11-enoylglycerol + L-Serine -> CMP + H+ + Phosphatidylserine (dioctadec-11-enoyl, n-C18:1)  (cytosol)
   Genes: WP_085887526.1

62. Phosphatidylserine decarboxylase (n-C18:1), EC 4.1.1.65
   H+ + Phosphatidylserine (dioctadec-11-enoyl, n-C18:1) -> CO2 + Phosphatidylethanolamine (dioctadec-11-enoyl, n-C18:1)  (cytosol)

63. Acylphosphatase (C18:1)
   H2O + Octadecanoyl-phosphate (n-C18:1) -> 2 H+ + Octadecenoate (n-C18:1) + Phosphate  (cytosol)
   Genes: WP_085887604.1

64. Glycerophosphodiester phosphodiesterase (Glycerophosphocholine), EC 3.1.4.46
   Sn-Glycero-3-phosphocholine + H2O -> Choline + Glycerol 3-phosphate + H+  (cytosol)
   Genes: WP_085886875.1 or WP_085887966.1 or WP_085889011.1

65. Glycerol-3-phosphate dehydrogenase (NAD), EC 1.1.1.94
   Glycerol 3-phosphate + NAD+ <-> Dihydroxyacetone phosphate + H+ + NADH  (cytosol)
   Genes: WP_085888785.1 or WP_085888969.1

66. Glycerol-3-phosphate dehydrogenase (NADP), EC 1.1.1.94
   Dihydroxyacetone phosphate + H+ + NADPH -> Glycerol 3-phosphate + NADP+  (cytosol)
   Genes: WP_085888926.1

67. Glycerophosphodiester phosphodiesterase (Glycerophosphoserine), EC 3.1.4.46
   Glycerophosphoserine + H2O -> Glycerol 3-phosphate + H+ + L-Serine  (cytosol)
   Genes: WP_085886875.1 or WP_085887966.1

68. Glycerophosphodiester phosphodiesterase (Glycerophosphoglycerol), EC 3.1.4.46
   Glycerophosphoglycerol + H2O -> Glycerol + Glycerol 3-phosphate + H+  (cytosol)
   Genes: WP_085886875.1 or WP_085887966.1 or WP_085889011.1

69. Glycerophosphodiester phosphodiesterase (Glycerophosphoinositol), EC 3.1.4.44
   Sn-Glycero-3-phospho-1-inositol + H2O -> Glycerol 3-phosphate + H+ + Myo-Inositol  (cytosol)
   Genes: WP_085886875.1 or WP_085887966.1

70. Lysophospholipase L2 (2-acylglycerophosphoethanolamine, n-C16:0), EC 3.1.1.5
   2-Acyl-sn-glycero-3-phosphoethanolamine (n-C16:0) + H2O -> Sn-Glycero-3-phosphoethanolamine + H+ + Hexadecanoate (n-C16:0)  (cytosol)
   Genes: WP_085887209.1

71. Glycerophosphodiester phosphodiesterase (Glycerophosphoethanolamine), EC 3.1.4.46
   Sn-Glycero-3-phosphoethanolamine + H2O -> Ethanolamine + Glycerol 3-phosphate + H+  (cytosol)
   Genes: WP_085886875.1 or WP_085887966.1 or WP_085889011.1

72. Phosphatidylglycerol phosphate phosphatase (periplasm, n-C14:0), EC 3.1.3.27
   H2O + Phosphatidylglycerophosphate (didodecanoyl, n-C12:0) -> Phosphatidylglycerol (didodecanoyl, n-C12:0) + Phosphate  (periplasm)
   Genes: WP_085886725.1

73. Phospholipase A2 (phosphatidylglycerol, n-C12:0) (periplasm)
   H2O + Phosphatidylglycerol (didodecanoyl, n-C12:0) -> 1-Acyl-sn-glycero-3-phosphoglycerol (n-C12:0) + Dodecanoate (n-C12:0) + H+  (periplasm)

74. Lysophospholipase L1 (2-acylglycerophosphoglycerol, n-C12:0) (periplasm)
   1-Acyl-sn-glycero-3-phosphoglycerol (n-C12:0) + H2O -> Dodecanoate (n-C12:0) + Glycerophosphoglycerol + H+  (periplasm)
   Genes: WP_085889471.1

75. Phosphatidylglycerol phosphate phosphatase (periplasm, n-C14:0)
   H2O + Phosphatidylglycerophosphate (ditetradecanoyl, n-C14:0) -> Phosphatidylglycerol (ditetradecanoyl, n-C14:0) + Phosphate  (periplasm)
   Genes: WP_085886725.1

76. Phospholipase A2 (phosphatidylglycerol, n-C14:0) (periplasm)
   H2O + Phosphatidylglycerol (ditetradecanoyl, n-C14:0) -> 1-Acyl-sn-glycero-3-phosphoglycerol (n-C14:0) + H+ + Tetradecanoate (n-C14:0)  (periplasm)

77. Lysophospholipase L1 (2-acylglycerophosphoglycerol, n-C14:0) (periplasm)
   1-Acyl-sn-glycero-3-phosphoglycerol (n-C14:0) + H2O -> Glycerophosphoglycerol + H+ + Tetradecanoate (n-C14:0)  (periplasm)
   Genes: WP_085889471.1

78. Phosphatidylglycerol phosphate phosphatase (periplasm, n-C14:1)
   H2O + Phosphatidylglycerophosphate (ditetradec-7-enoyl, n-C14:1) -> Phosphatidylglycerol (ditetradec-7-enoyl, n-C14:1) + Phosphate  (periplasm)
   Genes: WP_085886725.1

79. Phospholipase A2 (phosphatidylglycerol, n-C14:1) (periplasm)
   H2O + Phosphatidylglycerol (ditetradec-7-enoyl, n-C14:1) -> 1-Acyl-sn-glycero-3-phosphoglycerol (n-C14:1) + H+ + Tetradecenoate (n-C14:1)  (periplasm)

80. Lysophospholipase L1 (2-acylglycerophosphoglycerol, n-C14:1) (periplasm)
   1-Acyl-sn-glycero-3-phosphoglycerol (n-C14:1) + H2O -> Glycerophosphoglycerol + H+ + Tetradecenoate (n-C14:1)  (periplasm)
   Genes: WP_085889471.1

81. Phosphatidylglycerol phosphate phosphatase (periplasm, n-C16:0), EC 3.1.3.27
   H2O + Phosphatidylglycerophosphate (dihexadecanoyl, n-C16:0) -> Phosphatidylglycerol (dihexadecanoyl, n-C16:0) + Phosphate  (periplasm)
   Genes: WP_085886725.1

82. Phospholipase A2 (phosphatidylglycerol, n-C16:0) (periplasm)
   H2O + Phosphatidylglycerol (dihexadecanoyl, n-C16:0) -> 1-Acyl-sn-glycero-3-phosphoglycerol (n-C16:0) + H+ + Hexadecanoate (n-C16:0)  (periplasm)

83. Lysophospholipase L1 (2-acylglycerophosphoglycerol, n-C16:0) (periplasm)
   1-Acyl-sn-glycero-3-phosphoglycerol (n-C16:0) + H2O -> Glycerophosphoglycerol + H+ + Hexadecanoate (n-C16:0)  (periplasm)
   Genes: WP_085889471.1

84. Phosphatidylglycerol phosphate phosphatase (periplasm, n-C16:1), EC 3.1.3.27
   H2O + Phosphatidylglycerophosphate (dihexadec-9-enoyl, n-C16:1) -> Phosphatidylglycerol (dihexadec-9-enoyl, n-C16:1) + Phosphate  (periplasm)
   Genes: WP_085886725.1

85. Phospholipase A2 (phosphatidylglycerol, n-C16:1) (periplasm)
   H2O + Phosphatidylglycerol (dihexadec-9-enoyl, n-C16:1) -> 1-Acyl-sn-glycero-3-phosphoglycerol (n-C16:1) + H+ + Hexadecenoate (n-C16:1)  (periplasm)

86. Lysophospholipase L1 (2-acylglycerophosphoglycerol, n-C16:1) (periplasm)
   1-Acyl-sn-glycero-3-phosphoglycerol (n-C16:1) + H2O -> Glycerophosphoglycerol + H+ + Hexadecenoate (n-C16:1)  (periplasm)
   Genes: WP_085889471.1

87. Phosphatidylglycerol phosphate phosphatase (periplasm, n-C18:0), EC 3.1.3.27
   H2O + Phosphatidylglycerophosphate (dioctadecanoyl, n-C18:0) -> Phosphatidylglycerol (dioctadecanoyl, n-C18:0) + Phosphate  (periplasm)
   Genes: WP_085886725.1

88. Phospholipase A2 (phosphatidylglycerol, n-C18:0) (periplasm)
   H2O + Phosphatidylglycerol (dioctadecanoyl, n-C18:0) -> 1-Acyl-sn-glycero-3-phosphoglycerol (n-C18:0) + H+ + Octadecanoate (n-C18:0)  (periplasm)

89. Lysophospholipase L1 (2-acylglycerophosphoglycerol, n-C18:0) (periplasm)
   1-Acyl-sn-glycero-3-phosphoglycerol (n-C18:0) + H2O -> Glycerophosphoglycerol + H+ + Octadecanoate (n-C18:0)  (periplasm)
   Genes: WP_085889471.1

90. Phosphatidylglycerol phosphate phosphatase (periplasm, n-C18:1), EC 3.1.3.27
   H2O + Phosphatidylglycerophosphate (dioctadec-11-enoyl, n-C18:1) -> Phosphatidylglycerol (dioctadec-11-enoyl, n-C18:1) + Phosphate  (periplasm)
   Genes: WP_085886725.1

91. Phospholipase A2 (phosphatidylglycerol, n-C18:1) (periplasm)
   H2O + Phosphatidylglycerol (dioctadec-11-enoyl, n-C18:1) -> 1-Acyl-sn-glycero-3-phosphoglycerol (n-C18:1) + H+ + Octadecenoate (n-C18:1)  (periplasm)

92. Lysophospholipase L1 (2-acylglycerophosphoglycerol, n-C18:1) (periplasm)
   1-Acyl-sn-glycero-3-phosphoglycerol (n-C18:1) + H2O -> Glycerophosphoglycerol + H+ + Octadecenoate (n-C18:1)  (periplasm)
   Genes: WP_085889471.1

93. Phospholipase A2 (phosphatidate, n-C12:0) (periplasm), EC 3.1.1.4
   H2O + 1,2-didodecanoyl-sn-glycerol 3-phosphate -> 1-dodecanoyl-sn-glycerol 3-phosphate + Dodecanoate (n-C12:0) + H+  (periplasm)

94. Lysophospholipase L1 (2-acylglycerophosphotidate, n-C12:0) (periplasm), EC 3.1.1.5
   1-dodecanoyl-sn-glycerol 3-phosphate + H2O -> Dodecanoate (n-C12:0) + Glycerol 3-phosphate + H+  (periplasm)
   Genes: WP_085889471.1

95. Phospholipase A2 (phosphatidate, n-C14:0) (periplasm), EC 3.1.1.4
   H2O + 1,2-ditetradecanoyl-sn-glycerol 3-phosphate -> 1-tetradecanoyl-sn-glycerol 3-phosphate + H+ + Tetradecanoate (n-C14:0)  (periplasm)

96. Lysophospholipase L1 (2-acylglycerophosphotidate, n-C14:0) (periplasm), EC 3.1.1.5
   1-tetradecanoyl-sn-glycerol 3-phosphate + H2O -> Glycerol 3-phosphate + H+ + Tetradecanoate (n-C14:0)  (periplasm)
   Genes: WP_085889471.1

97. Phospholipase A2 (phosphatidate, n-C14:1) (periplasm), EC 3.1.1.4
   H2O + 1,2-ditetradec-7-enoyl-sn-glycerol 3-phosphate -> 1-tetradec-7-enoyl-sn-glycerol 3-phosphate + H+ + Tetradecenoate (n-C14:1)  (periplasm)

98. Lysophospholipase L1 (2-acylglycerophosphotidate, n-C14:1) (periplasm), EC 3.1.1.5
   1-tetradec-7-enoyl-sn-glycerol 3-phosphate + H2O -> Glycerol 3-phosphate + H+ + Tetradecenoate (n-C14:1)  (periplasm)
   Genes: WP_085889471.1

99. Phospholipase A2 (phosphatidate, n-C16:0) (periplasm), EC 3.1.1.4
   H2O + 1,2-dihexadecanoyl-sn-glycerol 3-phosphate -> 1-hexadecanoyl-sn-glycerol 3-phosphate + H+ + Hexadecanoate (n-C16:0)  (periplasm)

100. Lysophospholipase L1 (2-acylglycerophosphotidate, n-C16:0) (periplasm), EC 3.1.1.5
   1-hexadecanoyl-sn-glycerol 3-phosphate + H2O -> Glycerol 3-phosphate + H+ + Hexadecanoate (n-C16:0)  (periplasm)
   Genes: WP_085889471.1

101. Phospholipase A2 (phosphatidate, n-C16:1) (periplasm)
   H2O + 1,2-dihexadec-9-enoyl-sn-glycerol 3-phosphate -> 1-hexadec-9-enoyl-sn-glycerol 3-phosphate + H+ + Hexadecenoate (n-C16:1)  (periplasm)

102. Lysophospholipase L1 (2-acylglycerophosphotidate, n-C16:1) (periplasm)
   1-hexadec-9-enoyl-sn-glycerol 3-phosphate + H2O -> Glycerol 3-phosphate + H+ + Hexadecenoate (n-C16:1)  (periplasm)
   Genes: WP_085889471.1

103. Phospholipase A2 (phosphatidate, n-C18:0) (periplasm), EC 3.1.1.4
   H2O + 1,2-dioctadecanoyl-sn-glycerol 3-phosphate -> 1-octadecanoyl-sn-glycerol 3-phosphate + H+ + Octadecanoate (n-C18:0)  (periplasm)

104. Lysophospholipase L1 (2-acylglycerophosphotidate, n-C18:0) (periplasm), EC 3.1.1.5
   1-octadecanoyl-sn-glycerol 3-phosphate + H2O -> Glycerol 3-phosphate + H+ + Octadecanoate (n-C18:0)  (periplasm)
   Genes: WP_085889471.1

105. Phospholipase A2 (phosphatidate, n-C18:1) (periplasm)
   H2O + 1,2-dioctadec-11-enoyl-sn-glycerol 3-phosphate -> 1-octadec-11-enoyl-sn-glycerol 3-phosphate + H+ + Octadecenoate (n-C18:1)  (periplasm)

106. Lysophospholipase L1 (2-acylglycerophosphotidate, n-C18:1) (periplasm)
   1-octadec-11-enoyl-sn-glycerol 3-phosphate + H2O -> Glycerol 3-phosphate + H+ + Octadecenoate (n-C18:1)  (periplasm)
   Genes: WP_085889471.1

107. Phospholipase A2 (phosphatidylethanolamine, n-C12:0) (periplasm)
   H2O + Phosphatidylethanolamine (didodecanoyl, n-C12:0) -> 1-Acyl-sn-glycero-3-phosphoethanolamine (n-C12:0) + Dodecanoate (n-C12:0) + H+  (periplasm)

108. Lysophospholipase L1 (2-acylglycerophosphoethanolamine, n-C12:0) (periplasm)
   1-Acyl-sn-glycero-3-phosphoethanolamine (n-C12:0) + H2O -> Dodecanoate (n-C12:0) + Sn-Glycero-3-phosphoethanolamine + H+  (periplasm)
   Genes: WP_085889471.1

109. Phospholipase A2 (phosphatidylethanolamine, n-C14:0) (periplasm)
   H2O + Phosphatidylethanolamine (ditetradecanoyl, n-C14:0) -> 1-Acyl-sn-glycero-3-phosphoethanolamine (n-C14:0) + H+ + Tetradecanoate (n-C14:0)  (periplasm)

110. Lysophospholipase L1 (2-acylglycerophosphoethanolamine, n-C14:0) (periplasm)
   1-Acyl-sn-glycero-3-phosphoethanolamine (n-C14:0) + H2O -> Sn-Glycero-3-phosphoethanolamine + H+ + Tetradecanoate (n-C14:0)  (periplasm)
   Genes: WP_085889471.1

111. Phospholipase A2 (phosphatidylethanolamine, n-C14:1) (periplasm)
   H2O + Phosphatidylethanolamine (ditetradec-7-enoyl, n-C14:1) -> 1-Acyl-sn-glycero-3-phosphoethanolamine (n-C14:1) + H+ + Tetradecenoate (n-C14:1)  (periplasm)

112. Lysophospholipase L1 (2-acylglycerophosphoethanolamine, n-C14:1) (periplasm)
   1-Acyl-sn-glycero-3-phosphoethanolamine (n-C14:1) + H2O -> Sn-Glycero-3-phosphoethanolamine + H+ + Tetradecenoate (n-C14:1)  (periplasm)
   Genes: WP_085889471.1

113. Phospholipase A2 (phosphatidylethanolamine, n-C16:0) (periplasm)
   H2O + Phosphatidylethanolamine (dihexadecanoyl, n-C16:0) -> 1-Acyl-sn-glycero-3-phosphoethanolamine (n-C16:0) + H+ + Hexadecanoate (n-C16:0)  (periplasm)

114. Lysophospholipase L1 (2-acylglycerophosphoethanolamine, n-C16:0) (periplasm)
   1-Acyl-sn-glycero-3-phosphoethanolamine (n-C16:0) + H2O -> Sn-Glycero-3-phosphoethanolamine + H+ + Hexadecanoate (n-C16:0)  (periplasm)
   Genes: WP_085889471.1

115. Phospholipase A2 (phosphatidylethanolamine, n-C16:1) (periplasm)
   H2O + Phosphatidylethanolamine (dihexadec-9enoyl, n-C16:1) -> 1-Acyl-sn-glycero-3-phosphoethanolamine (n-C16:1) + H+ + Hexadecenoate (n-C16:1)  (periplasm)

116. Lysophospholipase L1 (2-acylglycerophosphoethanolamine, n-C16:1) (periplasm)
   1-Acyl-sn-glycero-3-phosphoethanolamine (n-C16:1) + H2O -> Sn-Glycero-3-phosphoethanolamine + H+ + Hexadecenoate (n-C16:1)  (periplasm)
   Genes: WP_085889471.1

117. Phospholipase A2 (phosphatidylethanolamine, n-C18:0) (periplasm)
   H2O + Phosphatidylethanolamine (dioctadecanoyl, n-C18:0) -> 1-Acyl-sn-glycero-3-phosphoethanolamine (n-C18:0) + H+ + Octadecanoate (n-C18:0)  (periplasm)

118. Lysophospholipase L1 (2-acylglycerophosphoethanolamine, n-C18:0) (periplasm)
   1-Acyl-sn-glycero-3-phosphoethanolamine (n-C18:0) + H2O -> Sn-Glycero-3-phosphoethanolamine + H+ + Octadecanoate (n-C18:0)  (periplasm)
   Genes: WP_085889471.1

119. Phospholipase A2 (phosphatidylethanolamine, n-C18:1) (periplasm)
   H2O + Phosphatidylethanolamine (dioctadec-11-enoyl, n-C18:1) -> 1-Acyl-sn-glycero-3-phosphoethanolamine (n-C18:1) + H+ + Octadecenoate (n-C18:1)  (periplasm)

120. Lysophospholipase L1 (2-acylglycerophosphoethanolamine, n-C18:1) (periplasm)
   1-Acyl-sn-glycero-3-phosphoethanolamine (n-C18:1) + H2O -> Sn-Glycero-3-phosphoethanolamine + H+ + Octadecenoate (n-C18:1)  (periplasm)
   Genes: WP_085889471.1